Amino sugar and nucleotide sugar metabolism - Thermodesulfobium narugense
KEGG pathway tnr00520
Organism: Thermodesulfobium narugense (Prokaryotes > Bacteria > Thermodesulfobiota > Thermodesulfobium)
The steps and any description are KEGG's general ones. This genome's genes are matched to them by orthology.
Only part of this genome's gene assignments is listed here.
Class: Metabolism > Glycan biosynthesis and metabolism

UDP-MurNAc biosynthesis, Fru-6P => UDP-MurNAc (module M00995, complete in this genome)
1. D-Fructose 6-phosphate => D-Glucosamine 6-phosphate. L-Glutamine + D-Fructose 6-phosphate <=> L-Glutamate + D-Glucosamine 6-phosphate (R00768, EC 2.6.1.16). Catalysed by glutamine---fructose-6-phosphate transaminase (isomerizing): Thena_0791.
2. D-Glucosamine 6-phosphate <=> alpha-D-Glucosamine 1-phosphate. alpha-D-Glucosamine 1-phosphate <=> D-Glucosamine 6-phosphate (R02060, EC 5.4.2.10). Catalysed by phosphoglucosamine mutase: Thena_0150.
3. alpha-D-Glucosamine 1-phosphate => N-Acetyl-alpha-D-glucosamine 1-phosphate. Acetyl-CoA + alpha-D-Glucosamine 1-phosphate <=> CoA + N-Acetyl-alpha-D-glucosamine 1-phosphate (R05332, EC 2.3.1.157). Catalysed by bifunctional UDP-N-acetylglucosamine pyrophosphorylase / glucosamine-1-phosphate N-acetyltransferase: Thena_0243.
4. N-Acetyl-alpha-D-glucosamine 1-phosphate => UDP-N-acetyl-alpha-D-glucosamine. UTP + N-Acetyl-alpha-D-glucosamine 1-phosphate <=> Diphosphate + UDP-N-acetyl-alpha-D-glucosamine (R00416, EC 2.7.7.23). Catalysed by bifunctional UDP-N-acetylglucosamine pyrophosphorylase / glucosamine-1-phosphate N-acetyltransferase: Thena_0243.
5. UDP-N-acetyl-alpha-D-glucosamine => UDP-N-acetyl-3-(1-carboxyvinyl)-D-glucosamine. Phosphoenolpyruvate + UDP-N-acetyl-alpha-D-glucosamine <=> UDP-N-acetyl-3-(1-carboxyvinyl)-D-glucosamine + Orthophosphate (R00660, EC 2.5.1.7). Catalysed by UDP-N-acetylglucosamine 1-carboxyvinyltransferase: Thena_0600.
6. UDP-N-acetyl-3-(1-carboxyvinyl)-D-glucosamine => UDP-N-acetylmuramate. UDP-N-acetylmuramate + NAD+ <=> UDP-N-acetyl-3-(1-carboxyvinyl)-D-glucosamine + NADH + H+ (R03191, EC 1.3.1.98). Catalysed by UDP-N-acetylmuramate dehydrogenase: Thena_0667. Alternatively: UDP-N-acetylmuramate + NADP+ <=> UDP-N-acetyl-3-(1-carboxyvinyl)-D-glucosamine + NADPH + H+ (R03192, EC 1.3.1.98). Catalysed by UDP-N-acetylmuramate dehydrogenase: Thena_0667.

UDP-Glc biosynthesis, Glc => UDP-Glc (module M00549, partly present)
1. alpha-D-Glucose => alpha-D-Glucose 6-phosphate. ATP + alpha-D-Glucose <=> ADP + alpha-D-Glucose 6-phosphate (R01786, EC 2.7.1.2). Catalysed by glucokinase: Thena_1402.
2. alpha-D-Glucose 6-phosphate <=> D-Glucose 1-phosphate. Reaction R00959.
3. D-Glucose 1-phosphate <=> UDP-glucose. UTP + D-Glucose 1-phosphate <=> Diphosphate + UDP-glucose (R00289, EC 2.7.7.9). Catalysed by UTP--glucose-1-phosphate uridylyltransferase: Thena_1191.

GDP-Man biosynthesis, Fru-6P => GDP-Man (module M01000, partly present)
1. D-Fructose 6-phosphate <=> D-Mannose 6-phosphate. D-Mannose 6-phosphate <=> D-Fructose 6-phosphate (R00772, EC 5.3.1.8). Catalysed by glucose/mannose-6-phosphate isomerase: Thena_0759; mannose-1-phosphate guanylyltransferase / mannose-6-phosphate isomerase: Thena_0301.
2. D-Mannose 6-phosphate <=> D-Mannose 1-phosphate. Reaction R01818.
3. D-Mannose 1-phosphate <=> GDP-mannose. GTP + D-Mannose 1-phosphate <=> Diphosphate + GDP-mannose (R00885, EC 2.7.7.13). Catalysed by mannose-1-phosphate guanylyltransferase / mannose-6-phosphate isomerase: Thena_0301.

Further reactions
UDP-glucose <=> UDP-alpha-D-galactose (R00291, EC 5.1.3.2). Catalysed by UDP-glucose 4-epimerase: Thena_0288, Thena_0401, Thena_0842.
UDP-N-acetyl-alpha-D-glucosamine <=> UDP-N-acetyl-D-mannosamine (R00420, EC 5.1.3.14). Catalysed by UDP-N-acetylglucosamine 2-epimerase (non-hydrolysing): Thena_0589.
alpha-D-Glucose 6-phosphate <=> beta-D-Fructose 6-phosphate (R02740, EC 5.3.1.9). Catalysed by glucose/mannose-6-phosphate isomerase: Thena_0759.
alpha-D-Glucose 6-phosphate <=> D-Fructose 6-phosphate (R13199, EC 5.3.1.9). Catalysed by glucose/mannose-6-phosphate isomerase: Thena_0759.
D-Glucose 1-phosphate => dTDP-glucose. dTTP + D-Glucose 1-phosphate <=> Diphosphate + dTDP-glucose (R02328, EC 2.7.7.24). Catalysed by glucose-1-phosphate thymidylyltransferase: Thena_0053.

Modules complete in this genome
UDP-GlcNAc biosynthesis, prokaryotes, Fru-6P => UDP-GlcNAc (M00909)
UDP-MurNAc biosynthesis, Fru-6P => UDP-MurNAc (M00995)
